# Cysteine and methionine metabolism - Solanum lycopersicum (tomato)
KEGG pathway sly00270
Organism: Solanum lycopersicum (tomato) (Eukaryotes > Plants > Eudicots > Nightshade family)
Projected from a reference pathway through KEGG orthologs, so not all of it need apply to this organism.
Class: Metabolism > Amino acid metabolism

Cysteine and methionine are sulfur-containing amino acids. Cysteine is synthesized from serine through different pathways in different organism groups. In bacteria and plants, cysteine is converted from serine (via acetylserine) by transfer of hydrogen sulfide. In animals, methionine-derived homocysteine is used as sulfur source and its condensation product with serine (cystathionine) is converted to cysteine. Cysteine is metabolized to pyruvate in multiple routes. Methionine is an essential amino acid, which animals cannot synthesize. In bacteria and plants, methionine is synthesized from aspartate. S-Adenosylmethionine (SAM), synthesized from methionine and ATP, is a methyl group donor in many important transfer reactions including DNA methylation for regulation of gene expression. SAM may also be used to regenerate methionine in the methionine salvage pathway.

[Methionine salvage pathway (module M00034, complete in this genome)]
1) L-Methionine => S-Adenosyl-L-methionine. Orthophosphate + Diphosphate + S-Adenosyl-L-methionine <=> ATP + L-Methionine + H2O (R00177, EC 2.5.1.6). Catalysed by S-adenosylmethionine synthetase: 101245012, SAM2 (101247506), SAM1 (544155), SAM3 (544302).
2) S-Adenosyl-L-methionine => S-Adenosylmethioninamine. S-Adenosyl-L-methionine + H+ <=> S-Adenosylmethioninamine + CO2 (R00178, EC 4.1.1.50). Catalysed by S-adenosylmethionine decarboxylase: SAMDC (100134880), 101260400, 101262142, 101265343, 101265860.
3) S-Adenosylmethioninamine => 5'-Methylthioadenosine. S-Adenosylmethioninamine + Putrescine <=> 5'-Methylthioadenosine + Spermidine (R01920, EC 2.5.1.16). Catalysed by spermidine synthase: 101247725, 101263807, SPM1 (543894), SPDSY (544177).
4) 5'-Methylthioadenosine => 5-Methylthio-D-ribose. 5'-Methylthioadenosine + H2O <=> Adenine + 5-Methylthio-D-ribose (R01401, EC 3.2.2.16). Catalysed by 5'-methylthioadenosine nucleosidase: 101256428.
5) 5-Methylthio-D-ribose => S-Methyl-5-thio-D-ribose 1-phosphate. ATP + 5-Methylthio-D-ribose <=> ADP + S-Methyl-5-thio-D-ribose 1-phosphate (R04143, EC 2.7.1.100). Catalysed by 5-methylthioribose kinase: 101249769.
6) S-Methyl-5-thio-D-ribose 1-phosphate <=> S-Methyl-5-thio-D-ribulose 1-phosphate (R04420, EC 5.3.1.23). Catalysed by methylthioribose-1-phosphate isomerase: 101266846.
7) S-Methyl-5-thio-D-ribulose 1-phosphate => 2,3-Diketo-5-methylthiopentyl-1-phosphate. S-Methyl-5-thio-D-ribulose 1-phosphate <=> 2,3-Diketo-5-methylthiopentyl-1-phosphate + H2O (R07392, EC 4.2.1.109). Catalysed by methylthioribulose 1-phosphate dehydratase / enolase-phosphatase E1: 101257584, 101266369.
8) 2,3-Diketo-5-methylthiopentyl-1-phosphate => 2-Hydroxy-3-keto-5-methylthiopentenyl-1-phosphate. Reaction R07393. No gene is listed for this step.
9) 2-Hydroxy-3-keto-5-methylthiopentenyl-1-phosphate => 1,2-Dihydroxy-5-(methylthio)pent-1-en-3-one. Reaction R07394. No gene is listed for this step.
  Alternative to steps 8-9: 2,3-Diketo-5-methylthiopentyl-1-phosphate => 1,2-Dihydroxy-5-(methylthio)pent-1-en-3-one. 2,3-Diketo-5-methylthiopentyl-1-phosphate + H2O <=> 1,2-Dihydroxy-5-(methylthio)pent-1-en-3-one + Orthophosphate (R07395, EC 3.1.3.77). Catalysed by methylthioribulose 1-phosphate dehydratase / enolase-phosphatase E1: 101257584, 101266369.
10) 1,2-Dihydroxy-5-(methylthio)pent-1-en-3-one => 4-Methylthio-2-oxobutanoic acid. 1,2-Dihydroxy-5-(methylthio)pent-1-en-3-one + Oxygen <=> 4-Methylthio-2-oxobutanoic acid + Formate (R07364, EC 1.13.11.54). Catalysed by 1,2-dihydroxy-3-keto-5-methylthiopentene dioxygenase: 101255136, ARD (101255431).
11) 4-Methylthio-2-oxobutanoic acid => L-Methionine. 4-Methylthio-2-oxobutanoic acid + L-Glutamate <=> L-Methionine + 2-Oxoglutarate (R07396, EC 2.6.1.5). Catalysed by tyrosine aminotransferase: 101249935, 101250231, 101252470, 101260030, 101264863, 101266674. Alternatively: L-Glutamine + 4-Methylthio-2-oxobutanoic acid <=> 2-Oxoglutaramate + L-Methionine (R12507, EC 2.6.1.117). Catalysed by L-glutamine---4-(methylsulfanyl)-2-oxobutanoate aminotransferase: 101251438.

[Methionine biosynthesis, aspartate => homoserine => methionine (module M00017, complete in this genome)]
1) L-Aspartate => 4-Phospho-L-aspartate. ATP + L-Aspartate <=> ADP + 4-Phospho-L-aspartate (R00480, EC 2.7.2.4). Catalysed by aspartate kinase: 101258399; bifunctional aspartokinase / homoserine dehydrogenase 1: 101258465, 101264587.
2) 4-Phospho-L-aspartate => L-Aspartate 4-semialdehyde. L-Aspartate 4-semialdehyde + Orthophosphate + NADP+ <=> 4-Phospho-L-aspartate + NADPH + H+ (R02291, EC 1.2.1.11). Catalysed by aspartate-semialdehyde dehydrogenase: 101258686.
3) L-Aspartate 4-semialdehyde <=> L-Homoserine. L-Homoserine + NAD+ <=> L-Aspartate 4-semialdehyde + NADH + H+ (R01773, EC 1.1.1.3). Catalysed by bifunctional aspartokinase / homoserine dehydrogenase 1: 101258465, 101264587. Alternatively: L-Homoserine + NADP+ <=> L-Aspartate 4-semialdehyde + NADPH + H+ (R01775, EC 1.1.1.3). Catalysed by bifunctional aspartokinase / homoserine dehydrogenase 1: 101258465, 101264587.
4) L-Homoserine <=> O-Succinyl-L-homoserine. Reaction R01777. No gene is listed for this step.
5) O-Succinyl-L-homoserine => L-Cystathionine. O-Succinyl-L-homoserine + L-Cysteine <=> L-Cystathionine + Succinate (R03260, EC 2.5.1.48). Catalysed by cystathionine gamma-synthase: CGS (543920).
6) From the product of step 3: L-Homoserine => O-Phospho-L-homoserine. ATP + L-Homoserine <=> ADP + O-Phospho-L-homoserine (R01771, EC 2.7.1.39). Catalysed by homoserine kinase: 101248664.
7) O-Phospho-L-homoserine => L-Cystathionine. O-Phospho-L-homoserine + L-Cysteine <=> L-Cystathionine + Orthophosphate (R13363, EC 2.5.1.160). Catalysed by plant cystathionine gamma-synthase: CGS.
8) L-Cystathionine => L-Homocysteine. L-Cystathionine + H2O <=> L-Homocysteine + Ammonia + Pyruvate (R01286, EC 4.4.1.13). Catalysed by cysteine-S-conjugate beta-lyase: 101265082.
9) L-Homocysteine => L-Methionine. 5-Methyltetrahydropteroyltri-L-glutamate + L-Homocysteine <=> Tetrahydropteroyltri-L-glutamate + L-Methionine (R04405, EC 2.1.1.14). Catalysed by 5-methyltetrahydropteroyltriglutamate--homocysteine methyltransferase: 101250617, ER69 (101264078).

[Ethylene biosynthesis, methionine => ethylene (module M00368, complete in this genome)]
1) L-Methionine => S-Adenosyl-L-methionine. Reaction R00177 (101245012, SAM2, SAM1, SAM3), as in step 1 of module M00034.
2) S-Adenosyl-L-methionine => 1-Aminocyclopropane-1-carboxylate. S-Adenosyl-L-methionine <=> 1-Aminocyclopropane-1-carboxylate + 5'-Methylthioadenosine (R00179, EC 4.4.1.14). Catalysed by 1-aminocyclopropane-1-carboxylate synthase: ACC (101265900), 101267421, 112940919, ACS7 (543621), ACS5 (606300), ACS8 (606301), ACS3 (778292), ACS4 (778356); 1-aminocyclopropane-1-carboxylate synthase 1/2/6: ACS1B (101246650), 101260914, ACS1A (544028), ACS6 (606302), ACS2 (606304).
3) 1-Aminocyclopropane-1-carboxylate => Ethylene. 1-Aminocyclopropane-1-carboxylate + Ascorbate + Oxygen <=> Ethylene + Cyanide ion + Dehydroascorbate + CO2 + 2 H2O (R07214, EC 1.14.17.4). Catalysed by aminocyclopropanecarboxylate oxidase: ACO6 (100125909), ACO2 (101251255), 101266529, ACO4 (543506), ACO5 (543800), ACO1 (544052), EFE (544285).

[Cysteine biosynthesis, serine => cysteine (module M00021, complete in this genome)]
1) L-Serine <=> O-Acetyl-L-serine. L-Serine + Acetyl-CoA <=> O-Acetyl-L-serine + CoA (R00586, EC 2.3.1.30). Catalysed by serine O-acetyltransferase: 101245503, 101253958, 101257583, 101266998.
2) O-Acetyl-L-serine + Hydrogen sulfide => L-Cysteine. O-Acetyl-L-serine + Hydrogen sulfide <=> L-Cysteine + Acetate (R00897, EC 2.5.1.47). Catalysed by cysteine synthase: 101244415, 101245992, 101246283, 101246567, 101253301, 101254617, 101256331; L-3-cyanoalanine synthase/ cysteine synthase: 101253940, 101255033.

[Methionine degradation (module M00035, partly present)]
1) L-Methionine => S-Adenosyl-L-methionine. Reaction R00177 (101245012, SAM2, SAM1, SAM3), as in step 1 of module M00034.
2) S-Adenosyl-L-methionine => S-Adenosyl-L-homocysteine. S-Adenosyl-L-methionine + DNA cytosine <=> S-Adenosyl-L-homocysteine + 5-Methylcytosine in DNA (R04858, EC 2.1.1.37). Catalysed by DNA (cytosine-5)-methyltransferase 1: CMT4 (101244018), CMT3 (101265056), CMT2 (101267211), MET1 (543721); DNA (cytosine-5)-methyltransferase 3: 101248143.
3) S-Adenosyl-L-homocysteine => L-Homocysteine. S-Adenosyl-L-homocysteine + H2O <=> Adenosine + L-Homocysteine (R00192, EC 3.13.2.1). Catalysed by adenosylhomocysteinase: 101248518, 101259420, SAHH (544304).
4) L-Serine + L-Homocysteine => L-Cystathionine. Reaction R01290. No gene is listed for this step.

[Further reactions]
  L-Methionine => Methanethiol. L-Methionine + H2O <=> Methanethiol + Ammonia + 2-Oxobutanoate (R00654, EC 4.4.1.11). Catalysed by methionine-gamma-lyase: 101263926, 101265352.
  L-Methionine => 4-Methylthio-2-oxobutanoic acid. L-Methionine + Indolepyruvate <=> 4-Methylthio-2-oxobutanoic acid + L-Tryptophan (R12055, EC 2.6.1.-). Catalysed by aromatic aminotransferase: 101244469.
  S-Adenosyl-L-methionine => Nicotianamine + 5'-Methylthioadenosine. 3 S-Adenosyl-L-methionine <=> 3 5'-Methylthioadenosine + Nicotianamine (R00075, EC 2.5.1.43). Catalysed by nicotianamine synthase: CHLN (101248619).
  1,2-Dihydroxy-5-(methylthio)pent-1-en-3-one => 3-(Methylthio)propanoate. 1,2-Dihydroxy-5-(methylthio)pent-1-en-3-one + Oxygen <=> 3-(Methylthio)propanoate + Formate + CO (R07363, EC 1.13.11.53). Catalysed by 1,2-dihydroxy-3-keto-5-methylthiopentene dioxygenase: 101255136, ARD.
  L-Homocysteine => L-Methionine. S-Methyl-L-methionine + L-Homocysteine <=> 2 L-Methionine (R11063, EC 2.1.1.10). Catalysed by homocysteine S-methyltransferase: 101251816, 101262954.
  O-Acetyl-L-homoserine => L-Homocysteine. O-Acetyl-L-homoserine + Thiosulfate + Thioredoxin + H+ <=> L-Homocysteine + Sulfite + Thioredoxin disulfide + Acetate (R02026). Catalysed by cystathionine gamma-synthase: CGS.
  O-Acetyl-L-homoserine => L-Cystathionine. O-Acetyl-L-homoserine + L-Cysteine <=> L-Cystathionine + Acetate (R03217, EC 2.5.1.48). Catalysed by cystathionine gamma-synthase: CGS.
  O-Succinyl-L-homoserine => 2-Oxobutanoate. O-Succinyl-L-homoserine + H2O <=> 2-Oxobutanoate + Succinate + Ammonia (R00999, EC 2.5.1.48). Catalysed by cystathionine gamma-synthase: CGS.
  2-Oxobutanoate <=> (S)-2-Aminobutanoate. (S)-2-Aminobutanoate + 2-Oxoglutarate <=> 2-Oxobutanoate + L-Glutamate (R10991, EC 2.6.1.42). Catalysed by branched-chain amino acid aminotransferase: 101245812, 101251085, 101253875, 101254608, 101261313, 101265804.
  (S)-2-Aminobutanoate => gamma-L-Glutamyl-L-2-aminobutyrate. ATP + L-Glutamate + (S)-2-Aminobutanoate <=> ADP + Orthophosphate + gamma-L-Glutamyl-L-2-aminobutyrate (R10993, EC 6.3.2.2). Catalysed by glutamate---cysteine ligase: GSH1 (543536).
  gamma-L-Glutamyl-L-2-aminobutyrate => Ophthalmate. ATP + gamma-L-Glutamyl-L-2-aminobutyrate + Glycine <=> ADP + Orthophosphate + Ophthalmate (R10994, EC 6.3.2.3). Catalysed by glutathione synthase: GSH2 (543537).
  2-Oxobutanoate <=> (S)-2-Aminobutanoate. L-Alanine + 2-Oxobutanoate <=> Pyruvate + (S)-2-Aminobutanoate (R10992, EC 2.6.1.44). Catalysed by alanine-glyoxylate transaminase / (R)-3-amino-2-methylpropionate-pyruvate transaminase: 101247011, 101268729.
  O-Succinyl-L-homoserine => L-Homocysteine. O-Succinyl-L-homoserine + Hydrogen sulfide <=> L-Homocysteine + Succinate (R01288, EC 2.5.1.48). Catalysed by cystathionine gamma-synthase: CGS.
  L-Cysteine <=> Pyruvate. L-Cysteine + H2O <=> Hydrogen sulfide + Pyruvate + Ammonia (R00782, EC 4.4.1.13, 4.4.1.28). Catalysed by cysteine-S-conjugate beta-lyase: 101265082; L-cysteine desulfhydrase: 101258894, 101267603.
  3-Sulfino-L-alanine => 3-Sulfinylpyruvate. 3-Sulfino-L-alanine + 2-Oxoglutarate <=> 3-Sulfinylpyruvate + L-Glutamate (R02619, EC 2.6.1.1). Catalysed by aspartate aminotransferase, chloroplastic: 101261642; aspartate aminotransferase, cytoplasmic: 101244012, 101260072; aspartate aminotransferase, mitochondrial: 101244094, 101264873.
  Mercaptopyruvate => 3-Mercaptolactate. 3-Mercaptolactate + NAD+ <=> Mercaptopyruvate + NADH + H+ (R03104, EC 1.1.1.27). Catalysed by L-lactate dehydrogenase: ldh1 (101252012), ldh2 (101263923).
  Mercaptopyruvate => Pyruvate. Mercaptopyruvate + Thioredoxin <=> Hydrogen sulfide + Pyruvate + Thioredoxin disulfide (R03105, EC 2.8.1.2). Catalysed by thiosulfate/3-mercaptopyruvate sulfurtransferase: MST1 (100301939), MST2 (100301940).
  L-Cysteine <=> Mercaptopyruvate. L-Cysteine + 2-Oxoglutarate <=> Mercaptopyruvate + Glutamate (R00896, EC 2.6.1.1). Catalysed by aspartate aminotransferase, chloroplastic: 101261642; aspartate aminotransferase, cytoplasmic: 101244012, 101260072; aspartate aminotransferase, mitochondrial: 101244094, 101264873.
  L-Cysteate <=> 3-Sulfopyruvate. L-Cysteate + 2-Oxoglutarate <=> 3-Sulfopyruvate + L-Glutamate (R02433, EC 2.6.1.1). Catalysed by aspartate aminotransferase, chloroplastic: 101261642; aspartate aminotransferase, cytoplasmic: 101244012, 101260072; aspartate aminotransferase, mitochondrial: 101244094, 101264873.
  D-Cysteine => Pyruvate. D-Cysteine + H2O <=> Hydrogen sulfide + Ammonia + Pyruvate (R01874, EC 4.4.1.15). Catalysed by D-cysteine desulfhydrase: 100191113, 101256906.
  L-Cystine => Thiocysteine. L-Cystine + H2O <=> Pyruvate + Ammonia + Thiocysteine (R02408, EC 4.4.1.13). Catalysed by cysteine-S-conjugate beta-lyase: 101265082.
  O-Phospho-L-serine <=> 3-Phosphonooxypyruvate. O-Phospho-L-serine + 2-Oxoglutarate <=> 3-Phosphonooxypyruvate + L-Glutamate (R04173, EC 2.6.1.52). Catalysed by phosphoserine aminotransferase: 101254553.
  3-Phosphonooxypyruvate <=> 3-Phospho-D-glycerate. 3-Phospho-D-glycerate + NAD+ <=> 3-Phosphonooxypyruvate + NADH + H+ (R01513, EC 1.1.1.95). Catalysed by D-3-phosphoglycerate dehydrogenase / 2-oxoglutarate reductase: 101246616, 101254848, 101266918.
  O-Phospho-L-serine => L-Cysteine. O-Phospho-L-serine + Hydrogen sulfide <=> L-Cysteine + Orthophosphate (R07274, EC 2.5.1.47). Catalysed by cysteine synthase: 101244415, 101245992, 101246283, 101246567, 101253301, 101254617, 101256331.
  (2R)-3-Sulfolactate <=> 3-Sulfopyruvate. (2R)-3-Sulfolactate + NAD+ <=> 3-Sulfopyruvate + NADH + H+ (R07136, EC 1.1.1.37). Catalysed by malate dehydrogenase: 101253131, cMDH (778330); malate dehydrogenase: 101248141, 101249428, mMDH2 (101258530), 101258932, mMDH1 (778285), gMDH (778286).

[Compounds on the reference map, across all species]
S-Adenosyl-L-methionine; S-Adenosyl-L-homocysteine; Pyruvate; L-Alanine; L-Aspartate; Glutathione; Sulfate; L-Serine; L-Methionine; Sulfite; L-Cysteine; 2-Oxobutanoate; L-Homocysteine; 5'-Methylthioadenosine; 3-Phospho-D-glycerate; L-Homoserine; Hydrogen sulfide; Methanethiol; L-Aspartate 4-semialdehyde; L-Cystine; L-Cysteate; 3-Sulfino-L-alanine; D-Cysteine; Mercaptopyruvate; O-Acetyl-L-serine; O-Phospho-L-serine; O-Acetyl-L-homoserine; O-Phospho-L-homoserine; O-Succinyl-L-homoserine; S-Adenosylmethioninamine; 4-Methylthio-2-oxobutanoic acid; 1-Aminocyclopropane-1-carboxylate; L-Homocystine; Thiocysteine; Dehydroalanine; L-Cystathionine; (S)-2-Aminobutanoate; L-Methionine S-oxide; 4-Phospho-L-aspartate; 5-Methylthio-D-ribose; N-Formylmethionine; 3-Phosphonooxypyruvate; S-Inosyl-L-homocysteine; S-Ribosyl-L-homocysteine; S-Methyl-5-thio-D-ribose 1-phosphate; S-Methyl-5-thio-D-ribulose 1-phosphate; Nicotianamine; Aminoacyl-L-methionine; S-Glutathionyl-L-cysteine; 3-Sulfinylpyruvate; 3-Sulfopyruvate; 3-Mercaptolactate; S-Sulfo-L-cysteine; Ethylene; 3-(Methylthio)propanoate; Sulfur dioxide; 1-Deoxy-D-xylulose 5-phosphate; HSO3-; (S)-3-Sulfolactate; (2R)-3-Sulfolactate; 1,2-Dihydroxy-5-(methylthio)pent-1-en-3-one; 2,3-Diketo-5-methylthiopentyl-1-phosphate; 2-Hydroxy-3-keto-5-methylthiopentenyl-1-phosphate; N-Acyl-L-homoserine lactone; 5'-S-Methyl-5'-thioinosine; gamma-L-Glutamyl-L-2-aminobutyrate; Ophthalmate; S-Methyl-1-thio-D-xylulose 5-phosphate

[Modules complete in this genome]
  Cysteine biosynthesis, serine => cysteine (M00021)
  Ethylene biosynthesis, methionine => ethylene (M00368)
  Methionine salvage pathway (M00034)
  Methionine biosynthesis, aspartate => homoserine => methionine (M00017)

[Related pathways]
  Glycolysis / Gluconeogenesis; Alanine, aspartate and glutamate metabolism; Glycine, serine and threonine metabolism; Valine, leucine and isoleucine biosynthesis; Taurine and hypotaurine metabolism; Glutathione metabolism; Pyruvate metabolism; Propanoate metabolism; Pantothenate and CoA biosynthesis; Terpenoid backbone biosynthesis; Sulfur metabolism

[References]
  Sekowska A et al. Bacterial variations on the methionine salvage pathway. BMC Microbiol 4:9 (2004) doi:10.1186/1471-2180-4-9
  Ashida H et al. A functional link between RuBisCO-like protein of Bacillus and photosynthetic RuBisCO. Science 302:286-90 (2003) doi:10.1126/science.1086997
  Sekowska A and Danchin A. The methionine salvage pathway in Bacillus subtilis. BMC Microbiol 2:8 (2002) doi:10.1186/1471-2180-2-8
  Berger BJ et al. Methionine regeneration and aminotransferases in Bacillus subtilis, Bacillus cereus, and Bacillus anthracis. J Bacteriol 185:2418-31 (2003) doi:10.1128/JB.185.8.2418-2431.2003
  Goyer A et al. Functional characterization of a methionine gamma-lyase in Arabidopsis and its implication in an alternative to the reverse trans-sulfuration pathway. Plant Cell Physiol 48:232-42 (2007) doi:10.1093/pcp/pcl055
  Rebeille F et al. Methionine catabolism in Arabidopsis cells is initiated by a gamma-cleavage process and leads to S-methylcysteine and isoleucine syntheses. Proc Natl Acad Sci U S A 103:15687-92 (2006) doi:10.1073/pnas.0606195103
  Pirkov I et al. A complete inventory of all enzymes in the eukaryotic methionine salvage pathway. FEBS J 275:4111-20 (2008) doi:10.1111/j.1742-4658.2008.06552.x
  Ashida H et al. Enzymatic characterization of 5-methylthioribulose-1-phosphate dehydratase of the methionine salvage pathway in Bacillus subtilis. Biosci Biotechnol Biochem 72:959-67 (2008) doi:10.1271/bbb.70651
  Kitabatake M et al. Cysteine biosynthesis pathway in the archaeon Methanosarcina barkeri encoded by acquired bacterial genes? J Bacteriol 182:143-5 (2000) doi:10.1128/JB.182.1.143-145.2000
  Mino K and Ishikawa K. Characterization of a novel thermostable O-acetylserine sulfhydrylase from Aeropyrum pernix K1. J Bacteriol 185:2277-84 (2003) doi:10.1128/JB.185.7.2277-2284.2003
  Tanabe S. Development of assay methods for endogenous inorganic sulfur compounds and sulfurtransferases and evaluation of the physiological functions of bound sulfur. Yakugaku Zasshi 128:881-900 (2008) doi:10.1248/yakushi.128.881
  Nishizuka Y et al. [Cellular Functions and Metabolic Maps] (In Japanese) Tokyo Kagaku Dojin (1997)
  Gutierrez JA et al. Transition state analogs of 5'-methylthioadenosine nucleosidase disrupt quorum sensing. Nat Chem Biol 5:251-7 (2009) doi:10.1038/nchembio.153
